EMBL GEMs Buchnera aphidicola Diuraphis noxia: Folate Metabolism
Organism: Buchnera aphidicola Diuraphis noxia
8 reactions and 3 genes.
The model file names no subsystems; reactions are grouped by the subsystem or pathway that their identifiers have in BiGG, VMH, KEGG or MetaCyc, so a group may be only a fragment of its pathway.

1. Dihydrofolate reductase (DHFOR2)
   7,8-Dihydrofolate + NADP+ ⇌ NADPH + Folate  (cytosol)

2. Formate-tetrahydrofolate ligase (FTHFLi), EC 6.3.4.3
   ATP + Formate + 5,6,7,8-Tetrahydrofolate → 10-Formyltetrahydrofolate + ADP + Phosphate  (cytosol)

3. Methenyltetrahydrofolate cyclohydrolase (MTHFC), EC 3.5.4.9
   H2O + 5,10-Methenyltetrahydrofolate ⇌ 10-Formyltetrahydrofolate + H+  (cytosol)
   Genes: WP_075433496.1

4. Methylenetetrahydrofolate dehydrogenase (NADP) (MTHFD), EC 1.5.1.5
   5,10-Methylenetetrahydrofolate + NADP+ ⇌ 5,10-Methenyltetrahydrofolate + NADPH  (cytosol)
   Genes: WP_075433496.1

5. Tetrahydrofolate aminomethyltransferase (THFAT), EC 2.1.2.10
   H2O + 5,10-Methenyltetrahydrofolate → 5-Formyltetrahydrofolate + H+  (cytosol)
   Genes: WP_075433323.1

6. Aminomethyltransferase (FOMETRi), EC 2.1.2.10
   5-Formyltetrahydrofolate + H+ → H2O + 5,10-Methenyltetrahydrofolate  (cytosol)

7. 5,10-methylenetetrahydrofolate reductase (NADH) (MTHFR2), EC 1.5.1.20
   2 H+ + 5,10-Methylenetetrahydrofolate + NADH → 5-Methyltetrahydrofolate + NAD+  (cytosol)
   Genes: WP_075433117.1

8. 5,10-methylenetetrahydrofolate reductase (NADH) (MTHFR2_1), EC 1.5.1.20
   H+ + 5,10-Methylenetetrahydrofolate + NADH → 5-Methyltetrahydrofolate + NAD+  (cytosol)
   Genes: WP_075433117.1

Genes: WP_075433496.1, WP_075433117.1, WP_075433323.1